Organism: Gordonia spumicola. Proteins placed by automatic annotation (unreviewed entries).

Other members. Genes: nbrc107696_14070 (A0A7I9V7B4)

Pathway: protein glycosylation (protein modification) in Gordonia spumicola.
